Lipoprotein biosynthesis (diacylglyceryl transfer) in Bartonella koehlerae C-29

Class: Protein modification. Proteins placed by automatic annotation (unreviewed entries).

Member: phosphatidylglycerol--prolipoprotein diacylglyceryl transferase (EC 2.5.1.145). Genes: lgt (O9A_01277, A0A067WCY3)
  L-cysteinyl-[prolipoprotein] + a 1,2-diacyl-sn-glycero-3-phospho-(1'-sn-glycerol) = an S-1,2-diacyl-sn-glyceryl-L-cysteinyl-[prolipoprotein] + sn-glycerol 1-phosphate + H(+) [RHEA:56712]
